MapMan bin: Chromatin organisation > DNA methylation > RNA-independent DNA methylation > BRAT1-BRP1 anti-silencing regulator complex > component BRP1
Species: Carica papaya
Database: MapMan bin assignment (PLAZA 5.0)
Identifier: 12.5.2.6.2
Parent bin: Chromatin organisation > DNA methylation > RNA-independent DNA methylation > BRAT1-BRP1 anti-silencing regulator complex

Genes assigned to this bin (1):
- Cpa.g.sc80.3
